Path2Models BMID000000141736: Glyoxylate and dicarboxylate metabolism
Organism: Sclerotinia sclerotiorum (strain ATCC 18683 / 1980 / Ss-1)
23 reactions and 38 genes.
The model assigns no subsystems; reactions are grouped by the KEGG pathway of their KEGG reaction, so a group may be only a fragment of its pathway. Arrows are two-way because the pipeline did not curate directions.

1. isocitrate hydro-lyase (cis-aconitate-forming) (MNXR30609_i), EC 4.2.1.3
   H2O + cis-aconitate(3-) ⇌ isocitrate(3-)  (intracellular)
   Genes: SS1G_10635 or SS1G_11047

2. isocitrate glyoxylate-lyase (succinate-forming) (MNXR31733_i), EC 4.1.3.1
   isocitrate(3-) ⇌ succinate(2-) + glyoxylate  (intracellular)
   Genes: SS1G_04900 or SS1G_04975

3. L-Serine:glyoxylate aminotransferase (MNXR5465_i), EC 2.6.1.45
   L-serine + glyoxylate ⇌ glycine + 3-hydroxypyruvate  (intracellular)
   Genes: SS1G_10169 or SS1G_03729 or SS1G_11816

4. 5,10-Methylenetetrahydrofolate:glycine hydroxymethyltransferase (MNXR2619_i), EC 2.1.2.1
   (6R)-5,10-methylenetetrahydrofolate + H2O + glycine ⇌ L-serine + (6S)-5,6,7,8-tetrahydrofolate  (intracellular)
   Genes: SS1G_03729 or SS1G_11816 or SS1G_06759

5. 10-Formyltetrahydrofolate amidohydrolase (MNXR2317_i), EC 3.5.1.10
   H2O + 10-formyltetrahydrofolate(2-) ⇌ H(+) + formate + (6S)-5,6,7,8-tetrahydrofolate  (intracellular)
   Genes: SS1G_06272

6. Formamide amidohydrolase (MNXR2273_i), EC 3.5.1.49
   formamide + H2O ⇌ NH4(+) + formate  (intracellular)
   Genes: SS1G_12029

7. Formate:NAD+ oxidoreductase (MNXR2200_i), EC 1.2.1.2
   formate + NAD(+) ⇌ NADH(2-) + CO(2)  (intracellular)
   Genes: SS1G_09038

8. glycine synthase (MNXR2758_i), EC 1.4.4.2, 1.8.1.4, 2.1.2.10
   glycine + (6S)-5,6,7,8-tetrahydrofolate + NAD(+) ⇌ NADH(2-) + CO(2) + NH4(+) + (6R)-5,10-methylenetetrahydrofolate  (intracellular)
   Genes: SS1G_00048 or SS1G_06759

9. (S)-malate:NAD+ oxidoreductase (MNXR3464_i), EC 1.1.1.299, 1.1.1.37, 1.1.1.38
   H(+) + NADH(2-) + oxaloacetate ⇌ NAD(+) + (S)-malate  (intracellular)
   Genes: SS1G_08975 or SS1G_13825

10. acetyl-CoA:glyoxylate C-acetyltransferase (thioester-hydrolysing, carboxymethyl-forming) (MNXR3388_i), EC 2.3.3.9, 4.1.3.2
   H2O + acetyl-CoA(4-) + glyoxylate ⇌ H(+) + CoA + (S)-malate  (intracellular)
   Genes: SS1G_05583

11. D-Glycerate:NAD+ 2-oxidoreductase (MNXR2769_i), EC 1.1.1.26, 1.1.1.29, 1.1.1.79, 1.1.1.81
   H(+) + NADH(2-) + 3-hydroxypyruvate ⇌ D-glycerate + NAD(+)  (intracellular)
   Genes: SS1G_11729

12. ATP:(R)-glycerate 3-phosphotransferase (MNXR2756_i), EC 2.7.1.31
   H(+) + 3-phospho-D-glycerate + ADP ⇌ D-glycerate + ATP  (intracellular)
   Genes: SS1G_09946

13. D-Glycerate:NADP+ 2-oxidoreductase (MNXR3016_i), EC 1.1.1.79, 1.1.1.81, 1.1.1.92
   H(+) + 3-hydroxypyruvate + NADPH ⇌ D-glycerate + NADP(+)  (intracellular)
   Genes: SS1G_11729

14. glycolate:NADP+ oxidoreductase (MNXR2760_i), EC 1.1.1.26, 1.1.1.79
   H(+) + NADPH + glyoxylate ⇌ glycolate + NADP(+)  (intracellular)
   Genes: SS1G_11729

15. Glycolate:NAD+ oxidoreductase (MNXR2759_i), EC 1.1.1.26, 1.1.1.29, 1.1.1.79
   H(+) + NADH(2-) + glyoxylate ⇌ glycolate + NAD(+)  (intracellular)
   Genes: SS1G_11729

16. Glycolate:oxygen 2-oxidoreductase (MNXR2764_i), EC 1.1.3.-, 1.1.3.15
   hydrogen peroxide + glyoxylate ⇌ glycolate + dioxygen  (intracellular)
   Genes: SS1G_11729

17. hydrogen-peroxide:hydrogen-peroxide oxidoreductase (MNXR1045_i), EC 1.11.1.21, 1.11.1.6
   2 H2O + dioxygen ⇌ 2 hydrogen peroxide  (intracellular)
   Genes: SS1G_00547 or SS1G_01081 or SS1G_02784 or SS1G_05200 or SS1G_05689 or SS1G_06186 or SS1G_09509

18. D-Ribulose 1,5-bisphosphate oxygenase (MNXR13127_i), EC 4.1.1.-, 4.1.1.39
   2 H(+) + 3-phospho-D-glycerate + 2-phosphonatoglycolate(3-) ⇌ D-ribulose 1,5-bisphosphate(4-) + dioxygen  (intracellular)
   Genes: SS1G_01537 or SS1G_05962 or SS1G_06182 or SS1G_11462

19. L-Glutamate:ammonia ligase (ADP-forming) (MNXR32767_i), EC 6.3.1.2
   H(+) + L-glutamine zwitterion + ADP + phosphate ⇌ NH4(+) + ATP + L-glutamate  (intracellular)
   Genes: SS1G_04895 or SS1G_10424

20. Glycine:2-oxoglutarate aminotransferase (MNXR33777_i), EC 2.6.1.4, 2.6.1.44
   2-oxoglutarate + glycine ⇌ glyoxylate + L-glutamate  (intracellular)
   Genes: SS1G_10169 or SS1G_08525

21. citrate hydro-lyase (cis-aconitate-forming) (MNXR443_i), EC 4.2.1.3, 4.2.1.4
   H2O + cis-aconitate(3-) ⇌ citrate  (intracellular)
   Genes: SS1G_10635 or SS1G_11047

22. acetyl-CoA:oxaloacetate C-acetyltransferase (thioester-hydrolysing) (MNXR1298_i), EC 2.3.3.1, 2.3.3.3, 4.1.3.7
   H2O + acetyl-CoA(4-) + oxaloacetate ⇌ H(+) + CoA + citrate  (intracellular)
   Genes: SS1G_00242 or SS1G_01625 or SS1G_04899 or SS1G_02378 or SS1G_02379

23. Acetyl-CoA:acetyl-CoA C-acetyltransferase (MNXR341_i), EC 2.3.1.16, 2.3.1.9
   CoA + acetoacetyl-CoA(4-) ⇌ 2 acetyl-CoA(4-)  (intracellular)
   Genes: SS1G_02923 or SS1G_12152

Genes: SS1G_10635, SS1G_11047, SS1G_00242, SS1G_01625, SS1G_04899, SS1G_02378, SS1G_02379, SS1G_08975, SS1G_13825, SS1G_02923, SS1G_12152, SS1G_04895, SS1G_10424, SS1G_09946, SS1G_10169, SS1G_03729, SS1G_11816, SS1G_11729, SS1G_06759, SS1G_08525, SS1G_05583, SS1G_04900, SS1G_04975, SS1G_12029, SS1G_06272, SS1G_09038, SS1G_00048, SS1G_00547, SS1G_01081, SS1G_02784, SS1G_05200, SS1G_05689, SS1G_06186, SS1G_09509, SS1G_01537, SS1G_05962, SS1G_06182, SS1G_11462